Amino Acid Metabolism in Vibrio alginolyticus NBRC 15630 ATCC 17749
Subsystem of EMBL GEMs Vibrio alginolyticus NBRC 15630 ATCC 17749, a genome-scale metabolic model of Vibrio alginolyticus NBRC 15630 ATCC 17749. It holds 3 reactions and 3 genes.
The model file names no subsystems; reactions are grouped by the subsystem or pathway that their identifiers have in BiGG, VMH, KEGG or MetaCyc, so a group may be only a fragment of its pathway.

1. L-alanine dehydrogenase, EC 1.4.1.1
   L-Alanine + H2O + NAD+ -> H+ + NADH + Ammonium + Pyruvate  (cytosol)
   Genes: WP_005378241.1

2. Carboxyspermidine dehydrogenase, EC 1.5.1.43
   L-Aspartate 4-semialdehyde + H+ + NADPH + Putrescine -> H2O + NADP+ + Carboxyspermidine  (cytosol)
   Genes: WP_012841628.1

3. Carboxynorspermidine decarboxylase, EC 4.1.1.96
   H+ + Carboxyspermidine -> CO2 + Spermidine  (cytosol)
   Genes: WP_017820473.1